Organism: Schinkia azotoformans LMG 9581. Proteins placed by automatic annotation (unreviewed entries).

Sub-pathway: menaquinol from 1,4-dihydroxy-2-naphthoate
Step 1 of 2: 1,4-dihydroxy-2-naphthoate polyprenyltransferase (EC 2.5.1.74). Genes: menA (BAZO_21093, K6BU11)
  an all-trans-polyprenyl diphosphate + 1,4-dihydroxy-2-naphthoate + H(+) = a 2-demethylmenaquinol + CO2 + diphosphate [RHEA:26478]
Step 2 of 2: demethylmenaquinone methyltransferase (EC 2.1.1.163). Genes: menG (BAZO_09341, K6C879)
  a 2-demethylmenaquinol + S-adenosyl-L-methionine = a menaquinol + S-adenosyl-L-homocysteine + H(+) [RHEA:42640]

Not placed at a step:
Member: o-succinylbenzoate synthase (EC 4.2.1.113). Genes: menC (BAZO_01817, K6CCV3)
  (1R,6R)-6-hydroxy-2-succinyl-cyclohexa-2,4-diene-1-carboxylate = 2-succinylbenzoate + H2O [RHEA:10196]
Member: o-succinylbenzoate--CoA ligase (EC 6.2.1.26). Genes: menE (BAZO_21118, K6BU17)
  2-succinylbenzoate + ATP + CoA = 2-succinylbenzoyl-CoA + AMP + diphosphate [RHEA:17009]
Member: 2-succinyl-5-enolpyruvyl-6-hydroxy-3-cyclohexene-1-carboxylic-acid synthase (EC 2.2.1.9). Genes: menD (BAZO_21103, K6CQ86)
  isochorismate + 2-oxoglutarate + H(+) = 5-enolpyruvoyl-6-hydroxy-2-succinyl-cyclohex-3-ene-1-carboxylate + CO2 [RHEA:25593]
Member: 2-succinyl-6-hydroxy-2,4-cyclohexadiene-1-carboxylate synthase (EC 4.2.99.20). Genes: menH (BAZO_21108, K6D304)
  5-enolpyruvoyl-6-hydroxy-2-succinyl-cyclohex-3-ene-1-carboxylate = (1R,6R)-6-hydroxy-2-succinyl-cyclohexa-2,4-diene-1-carboxylate + pyruvate [RHEA:25597]
Member: 1,4-dihydroxy-2-naphthoyl-CoA synthase (EC 4.1.3.36). Genes: menB (BAZO_21113, K6D2G0)
  2-succinylbenzoyl-CoA + H(+) = 1,4-dihydroxy-2-naphthoyl-CoA + H2O [RHEA:26562]

Pathway: menaquinone biosynthesis (quinol/quinone metabolism) in Schinkia azotoformans LMG 9581.
